Malonyl-CoA biosynthesis in Aequoribacter fuscus

Class: Lipid metabolism. Proteins placed by automatic annotation (unreviewed entries).

Sub-pathway: malonyl-CoA from acetyl-CoA
Step 1 of 1: biotin carboxylase (EC 6.3.4.14). Genes: IMCC3088_752 (F3L057)
  N(6)-biotinyl-L-lysyl-[protein] + hydrogencarbonate + ATP = N(6)-carboxybiotinyl-L-lysyl-[protein] + ADP + phosphate + H(+) [RHEA:13501]
Step 1 of 1: acetyl-CoA carboxytransferase (EC 2.1.3.15). Genes: accD (IMCC3088_1183, F3L1A7), IMCC3088_2075 (F3L383), IMCC3088_511 (F3L5W2)
  N(6)-carboxybiotinyl-L-lysyl-[protein] + acetyl-CoA = N(6)-biotinyl-L-lysyl-[protein] + malonyl-CoA [RHEA:54728]
